A KEGG organism pathway
Organism: Desulfobacula toluolica (Prokaryotes > Bacteria > Thermodesulfobacteriota > Desulfobacula)
The steps and any description are KEGG's general ones. This genome's genes are matched to them by orthology.

[Reactions]
Phenol => 4-Hydroxybenzoate. 4-Hydroxybenzoate <=> Phenol + CO2 (R01238, EC 4.1.1.61). Catalysed by flavin prenyltransferase: ppcY (TOL2_C16030), ubiX (TOL2_C26850), ubiX2 (TOL2_C27040), ubiX3 (TOL2_C27210), ubiX4 (TOL2_C27410), ubiX5 (TOL2_C27600).
Phenol => Phenolic phosphate. Phenol + ATP + H2O <=> Phenolic phosphate + AMP + Orthophosphate (R05625, EC 2.7.1.238). Catalysed by phenol phosphorylase subunit alpha: ppsA (TOL2_C15950); phenol phosphorylase subunit beta: ppsB (TOL2_C15960); phenol phosphorylase subunit delta gamma: ppsC (TOL2_C16020).
Gallate => 1,2,3-Trihydroxybenzene. Gallate <=> 1,2,3-Trihydroxybenzene + CO2 (R03247, EC 4.1.1.59). Catalysed by gallate decarboxylase subunit C: ubiD (TOL2_C26910), ubiD2 (TOL2_C27100), ubiD3 (TOL2_C27270), ubiD4 (TOL2_C27470), ubiD5 (TOL2_C27660).

The pathway described above: Aminobenzoate degradation - Desulfobacula toluolica
KEGG pathway dto00627
Class: Metabolism > Xenobiotics biodegradation and metabolism
